Organism: Luteimonas gilva. Proteins placed by automatic annotation (unreviewed entries).

Sub-pathway: CoA from (R)-pantothenate
Step 1 of 5: pantothenate kinase (EC 2.7.1.33). Genes: coaX (FCE95_15940, A0A4U5JJQ6)
  (R)-pantothenate + ATP = (R)-4'-phosphopantothenate + ADP + H(+) [RHEA:16373]
Step 3 of 5: phosphopantothenoylcysteine decarboxylase (EC 4.1.1.36); phosphopantothenate--cysteine ligase (CTP) (EC 6.3.2.5). Genes: coaBC (FCE95_14290, A0A4U5JK71)
  N-[(R)-4-phosphopantothenoyl]-L-cysteine + H(+) = (R)-4'-phosphopantetheine + CO2 [RHEA:16793]
  (R)-4'-phosphopantothenate + L-cysteine + CTP = N-[(R)-4-phosphopantothenoyl]-L-cysteine + CMP + diphosphate + H(+) [RHEA:19397]
Step 4 of 5: pantetheine-phosphate adenylyltransferase (EC 2.7.7.3). Genes: coaD (FCE95_13540, A0A4U5JN21)
  (R)-4'-phosphopantetheine + ATP + H(+) = 3'-dephospho-CoA + diphosphate [RHEA:19801]
Step 5 of 5: dephospho-CoA kinase (EC 2.7.1.24). Genes: coaE (FCE95_16945, A0A4U5JJN8)
  3'-dephospho-CoA + ATP = ADP + CoA + H(+) [RHEA:18245]

Pathway: coenzyme A biosynthesis (cofactor biosynthesis) in Luteimonas gilva.
